MapMan bin: Protein translocation > peroxisome > importomer translocation system
Species: Arabidopsis thaliana
Database: MapMan bin assignment (MapMan store resource 532)
Identifier: 23.4.1
Parent bin: Protein translocation > peroxisome
Child terms with annotated genes: Protein translocation > peroxisome > importomer translocation system > cargo-receptor system (2); Protein translocation > peroxisome > importomer translocation system > cargo-receptor docking complex (2); Protein translocation > peroxisome > importomer translocation system > receptor monoubiquitination system (3); Protein translocation > peroxisome > importomer translocation system > receptor polyubiquitination system (2); Protein translocation > peroxisome > importomer translocation system > receptor export system (3)

Protein translocation > peroxisome > importomer translocation system > cargo-receptor system (2):
PEX7, PEX5

Protein translocation > peroxisome > importomer translocation system > cargo-receptor docking complex (2):
- PEX13 (peroxin 13)
- PEX14 (peroxin 14)

Protein translocation > peroxisome > importomer translocation system > receptor monoubiquitination system (3):
PEX12, PEX22, PEX4

Protein translocation > peroxisome > importomer translocation system > receptor polyubiquitination system (2):
PEX10, TED3

Protein translocation > peroxisome > importomer translocation system > receptor export system (3):
APEM9, PEX1, PEX6
